Acyl-CoA synthetase pathway

Organism: Arabidopsis halleri
Source: Plant Reactome R-AHA-1119623

Inferred computationally, by protein orthology, from the curated rice pathway; names of forms and residue numbers follow that pathway's proteins.

Part of: Fatty acid and lipid metabolism

Steps:

Step 1. a fatty acid+coenzyme A+ATP->a fatty acyl CoA+diphosphate+AMP
Inputs: a fatty acid + CoA-SH + ATP
Outputs: FACoA + PPi + AMP
Compartment: cytosol
Catalyst: Long-chain-fatty-acid--CoA ligase., long-chain fatty acid-CoA ligase activity (EC 6.2.1.3)
Where:
  a fatty acid = fatty acid
  CoA-SH = coenzyme A(4-)
  FACoA = fatty acyl-CoA(4-)
  Long-chain-fatty-acid--CoA ligase. = any of g01317, g16459

Genes (2): g01317, g16459